Organism: Mus musculus (translated from human by orthology)

Regulation collected from pathway and interaction resources:
- Ar (Androgen receptor) regulates transcription of [this gene product] [HTRIdb; PMID 20610535]
- Foxp3 (Forkhead box protein P3) regulates transcription of [this gene product] [HTRIdb; PMID 20554955]

Target: Vps13c
Identifier: Q8BX70
Protein name: Intermembrane lipid transfer protein VPS13C